# omg
Organism: Xenopus tropicalis

Receptors in cell-cell communication lists:
lingo1 (Leucine-rich repeat and immunoglobulin-like domain-containing nogo receptor-interacting protein 1): listed by ConnectomeDB2025; inferred from the human pair; PMID 14966521
ptprd: listed by ConnectomeDB2025; inferred from the human pair; PMID 36178190
ptprf: listed by ConnectomeDB2025; inferred from the human pair; PMID 36178190
ptprs: listed by ConnectomeDB2025; inferred from the human pair; PMID 36178190
ptpru: listed by ConnectomeDB2025; inferred from the human pair; PMID 36178190
rtn4r: listed by ConnectomeDB2025; inferred from the human pair; PMID 12068310, 12839991
rtn4rl1: listed by ConnectomeDB2025; inferred from the human pair; PMID 12068310